# Fatty acid degradation - Cellulosimicrobium cellulans
KEGG pathway cceu00071
Organism: Cellulosimicrobium cellulans (Prokaryotes > Bacteria > Actinomycetota > Cellulosimicrobium)
Derived from the reference map by orthology, which does not show that the pathway is active here.
Class: Metabolism > Lipid metabolism

beta-Oxidation (module M00087, partly present)
1. Palmitoyl-CoA => trans-Hexadec-2-enoyl-CoA. Palmitoyl-CoA + FAD <=> trans-Hexadec-2-enoyl-CoA + FADH2 (R01279, EC 1.3.3.6, 1.3.8.7). Catalysed by acyl-CoA oxidase: CBR64_11055; acyl-CoA dehydrogenase: CBR64_08275.
2. trans-Hexadec-2-enoyl-CoA <=> (S)-3-Hydroxyhexadecanoyl-CoA. Reaction R04738. No gene is listed for this step.
3. (S)-3-Hydroxyhexadecanoyl-CoA <=> 3-Oxopalmitoyl-CoA. Reaction R04737. No gene is listed for this step.
4. 3-Oxopalmitoyl-CoA <=> Tetradecanoyl-CoA + Acetyl-CoA. Tetradecanoyl-CoA + Acetyl-CoA <=> CoA + 3-Oxopalmitoyl-CoA (R03991, EC 2.3.1.16). Catalysed by acetyl-CoA acyltransferase: CBR64_17600.
5. Tetradecanoyl-CoA => trans-Tetradec-2-enoyl-CoA. Tetradecanoyl-CoA + FAD <=> trans-Tetradec-2-enoyl-CoA + FADH2 (R03990, EC 1.3.3.6, 1.3.8.7). Catalysed by acyl-CoA oxidase: CBR64_11055; acyl-CoA dehydrogenase: CBR64_08275.
6. trans-Tetradec-2-enoyl-CoA <=> (S)-3-Hydroxytetradecanoyl-CoA. Reaction R04740. No gene is listed for this step.
7. (S)-3-Hydroxytetradecanoyl-CoA <=> 3-Oxotetradecanoyl-CoA. Reaction R04739. No gene is listed for this step.
8. 3-Oxotetradecanoyl-CoA <=> Lauroyl-CoA + Acetyl-CoA. Lauroyl-CoA + Acetyl-CoA <=> CoA + 3-Oxotetradecanoyl-CoA (R03858, EC 2.3.1.16). Catalysed by acetyl-CoA acyltransferase: CBR64_17600.
9. Lauroyl-CoA => 2-trans-Dodecenoyl-CoA. Lauroyl-CoA + FAD <=> 2-trans-Dodecenoyl-CoA + FADH2 (R03857, EC 1.3.3.6, 1.3.8.7). Catalysed by acyl-CoA oxidase: CBR64_11055; acyl-CoA dehydrogenase: CBR64_08275.
10. 2-trans-Dodecenoyl-CoA <=> (S)-3-Hydroxydodecanoyl-CoA. Reaction R04170. No gene is listed for this step.
11. (S)-3-Hydroxydodecanoyl-CoA <=> 3-Oxododecanoyl-CoA. Reaction R04741. No gene is listed for this step.
12. 3-Oxododecanoyl-CoA <=> Decanoyl-CoA + Acetyl-CoA. Decanoyl-CoA + Acetyl-CoA <=> CoA + 3-Oxododecanoyl-CoA (R04742, EC 2.3.1.16). Catalysed by acetyl-CoA acyltransferase: CBR64_17600.
13. Decanoyl-CoA => trans-Dec-2-enoyl-CoA. Decanoyl-CoA + FAD <=> trans-Dec-2-enoyl-CoA + FADH2 (R04754, EC 1.3.3.6, 1.3.8.7). Catalysed by acyl-CoA oxidase: CBR64_11055; acyl-CoA dehydrogenase: CBR64_08275.
14. trans-Dec-2-enoyl-CoA <=> (S)-Hydroxydecanoyl-CoA. Reaction R04744. No gene is listed for this step.
15. (S)-Hydroxydecanoyl-CoA <=> 3-Oxodecanoyl-CoA. Reaction R04743. No gene is listed for this step.
16. 3-Oxodecanoyl-CoA <=> Octanoyl-CoA + Acetyl-CoA. Octanoyl-CoA + Acetyl-CoA <=> CoA + 3-Oxodecanoyl-CoA (R03778, EC 2.3.1.16). Catalysed by acetyl-CoA acyltransferase: CBR64_17600.
17. Octanoyl-CoA => trans-Oct-2-enoyl-CoA. Octanoyl-CoA + FAD <=> trans-Oct-2-enoyl-CoA + FADH2 (R03777, EC 1.3.3.6, 1.3.8.7). Catalysed by acyl-CoA oxidase: CBR64_11055; acyl-CoA dehydrogenase: CBR64_08275.
18. trans-Oct-2-enoyl-CoA <=> (S)-3-Hydroxyoctanoyl-CoA. Reaction R04746. No gene is listed for this step.
19. (S)-3-Hydroxyoctanoyl-CoA <=> 3-Oxooctanoyl-CoA. Reaction R04745. No gene is listed for this step.
20. 3-Oxooctanoyl-CoA <=> Hexanoyl-CoA + Acetyl-CoA. Hexanoyl-CoA + Acetyl-CoA <=> CoA + 3-Oxooctanoyl-CoA (R04747, EC 2.3.1.16). Catalysed by acetyl-CoA acyltransferase: CBR64_17600.
21. Hexanoyl-CoA => trans-Hex-2-enoyl-CoA. Hexanoyl-CoA + FAD <=> trans-Hex-2-enoyl-CoA + FADH2 (R04751, EC 1.3.3.6, 1.3.8.7). Catalysed by acyl-CoA oxidase: CBR64_11055; acyl-CoA dehydrogenase: CBR64_08275.
22. trans-Hex-2-enoyl-CoA <=> (S)-Hydroxyhexanoyl-CoA. Reaction R04749. No gene is listed for this step.
23. (S)-Hydroxyhexanoyl-CoA <=> 3-Oxohexanoyl-CoA. Reaction R04748. No gene is listed for this step.
24. 3-Oxohexanoyl-CoA <=> Butanoyl-CoA + Acetyl-CoA. Acetyl-CoA + Butanoyl-CoA <=> CoA + 3-Oxohexanoyl-CoA (R01177, EC 2.3.1.16, 2.3.1.9). Catalysed by acetyl-CoA C-acetyltransferase: CBR64_11045, CBR64_05015, CBR64_15780, CBR64_14750; acetyl-CoA acyltransferase: CBR64_17600.
25. Butanoyl-CoA => Crotonoyl-CoA. Butanoyl-CoA + FAD <=> FADH2 + Crotonoyl-CoA (R01175, EC 1.3.3.6, 1.3.8.7). Catalysed by acyl-CoA oxidase: CBR64_11055; acyl-CoA dehydrogenase: CBR64_08275.
26. Crotonoyl-CoA <=> (S)-3-Hydroxybutanoyl-CoA. Reaction R03026. No gene is listed for this step.
27. (S)-3-Hydroxybutanoyl-CoA <=> Acetoacetyl-CoA. Reaction R01975. No gene is listed for this step.
28. Acetoacetyl-CoA <=> Acetyl-CoA. 2 Acetyl-CoA <=> CoA + Acetoacetyl-CoA (R00238, EC 2.3.1.16, 2.3.1.9). Catalysed by acetyl-CoA C-acetyltransferase: CBR64_11045, CBR64_05015, CBR64_15780, CBR64_14750; acetyl-CoA acyltransferase: CBR64_17600.

Further reactions
* Hexadecanoic acid <=> Palmitoyl-CoA. ATP + Hexadecanoic acid + CoA <=> AMP + Palmitoyl-CoA + Diphosphate (R01280, EC 6.2.1.3). Catalysed by long-chain-fatty-acid---CoA ligase: CBR64_16085, CBR64_05750, CBR64_20160, CBR64_15785.
* Glutaryl-CoA => Crotonoyl-CoA. Glutaryl-CoA + FAD <=> FADH2 + Crotonoyl-CoA + CO2 (R02487, EC 1.3.8.6). Catalysed by glutaryl-CoA dehydrogenase: CBR64_05010.
* Primary alcohol <=> Aldehyde. Primary alcohol + NAD+ <=> Aldehyde + NADH + H+ (R00623, EC 1.1.1.1). Catalysed by acetaldehyde dehydrogenase / alcohol dehydrogenase: CBR64_01600; alcohol dehydrogenase, propanol-preferring: CBR64_16995.
* Aldehyde <=> Fatty acid. Aldehyde + NAD+ + H2O <=> Fatty acid + NADH + H+ (R00631, EC 1.2.1.3). Catalysed by aldehyde dehydrogenase (NAD+): CBR64_15200.
* Oxidized rubredoxin => Reduced rubredoxin. 2 Reduced rubredoxin + NAD+ + H+ <=> 2 Oxidized rubredoxin + NADH (R02000, EC 1.18.1.3). Catalysed by 3-phenylpropionate/trans-cinnamate dioxygenase ferredoxin reductase component: CBR64_04550, CBR64_14155.

Modules complete in this genome
* beta-Oxidation, acyl-CoA synthesis (M00086)
